Pyridoxal 5'-phosphate salvage in Fusarium mexicanum

Class: Cofactor metabolism. Proteins placed by automatic annotation (unreviewed entries).

Other members. Genes: FMEXI_12887 (A0A8H5I8N6), FMEXI_8484 (A0A8H5ITE1)
